Sec pathway in Neobacillus drentensis JC05

Genome GCF_021560175.1 (Bacilli); 7 of 9 orthologous groups present.

- SecA, Preprotein translocase subunit SecA (COG0653): L1999_RS25905 (WP_235741149.1, 837 aa)
- SecE, Preprotein translocase subunit SecE (COG0690): L1999_RS00605 (WP_215047113.1, 60 aa)
- SecG, Protein translocase subunit SecG (COG1314): L1999_RS25390 (WP_215045112.1, 77 aa)
- SecY, Preprotein translocase subunit SecY (COG0201): L1999_RS00780 (WP_235741834.1, 431 aa)
- Srp, Signal recognition particle GTPase Srp/Ffh (COG0541): L1999_RS08560 (WP_215040761.1, 449 aa)
- FtsY, Signal recognition particle GTPase FtsY (COG0552): L1999_RS08550 (WP_235743152.1, 328 aa)
- YidC, Membrane protein insertase Oxa1/YidC/SpoIIIJ (COG0706): L1999_RS19410 (WP_235740053.1, 266 aa), L1999_RS29510 (WP_215047296.1, 257 aa)
Not found in this genome: SecB (COG1952), Oxa1 (COG1422)
